One subsystem of Gut microbiome atlas model msp_1159, a genome-scale metabolic model of unclassified Collinsella (metagenomic species pangenome msp_1159): 3 reactions.
The model file names no subsystems; reactions are grouped by the subsystem or pathway that their identifiers have in BiGG, VMH, KEGG or MetaCyc, so a group may be only a fragment of its pathway.

- Phosphate + Acetyl-CoA + H+ <-> CoA + Acetylphosphate in the cytosol. Acetyl-CoA:orthophosphate acetyltransferase (EC 2.3.1.8), no gene assigned.
- ADP + Acetylphosphate -> ATP + Acetate + H+ in the cytosol. ATP:acetate phosphotransferase (EC 2.7.2.1, 2.7.2.15), no gene assigned.
- H2O + NAD + 3-Sulfinoalanine -> NADH + H+ + L-Cysteate in the cytosol. rxn01758, no gene assigned.

Subsystem: Taurine and hypotaurine metabolism